Fatty acid biosynthesis in Ancylomarina euxina

Class: Lipid metabolism. Proteins placed by automatic annotation (unreviewed entries).

Member: beta-ketoacyl-[acyl-carrier-protein] synthase III (EC 2.3.1.180). Genes: fabH (DWB61_01055, A0A425Y8A0)
  malonyl-[ACP] + acetyl-CoA + H(+) = 3-oxobutanoyl-[ACP] + CO2 + CoA [RHEA:12080]
Member: 3-oxoacyl-[acyl-carrier-protein] reductase (EC 1.1.1.100). Genes: fabG (DWB61_05430, A0A425Y412)
  a (3R)-hydroxyacyl-[ACP] + NADP(+) = a 3-oxoacyl-[ACP] + NADPH + H(+) [RHEA:17397]
Member: beta-ketoacyl-[acyl-carrier-protein] synthase I (EC 2.3.1.41); beta-ketoacyl-[acyl-carrier-protein] synthase II (EC 2.3.1.179). Genes: fabF (DWB61_09825, A0A425Y162)
  a fatty acyl-[ACP] + malonyl-[ACP] + H(+) = a 3-oxoacyl-[ACP] + holo-[ACP] + CO2 [RHEA:22836]
  (9Z)-hexadecenoyl-[ACP] + malonyl-[ACP] + H(+) = 3-oxo-(11Z)-octadecenoyl-[ACP] + holo-[ACP] + CO2 [RHEA:55040]
Other members. Genes: acpP (DWB61_09830, A0A425Y1I8)
